Pentose phosphate pathway in Chitinilyticum piscinae

Class: Carbohydrate degradation. Proteins placed by automatic annotation (unreviewed entries).

Sub-pathway: D-ribose 5-phosphate from D-ribulose 5-phosphate (non-oxidative stage)
Step 1 of 1: ribose-5-phosphate isomerase (EC 5.3.1.6). Genes: rpiA (INR99_06700, A0A8J7FMA0)
  aldehydo-D-ribose 5-phosphate = D-ribulose 5-phosphate [RHEA:14657]

Sub-pathway: D-glyceraldehyde 3-phosphate and beta-D-fructose 6-phosphate from D-ribose 5-phosphate and D-xylulose 5-phosphate (non-oxidative stage)
Step 2 of 3: transaldolase (EC 2.2.1.2). Genes: tal (INR99_06795, A0A8J7FZ78)
  D-sedoheptulose 7-phosphate + D-glyceraldehyde 3-phosphate = D-erythrose 4-phosphate + beta-D-fructose 6-phosphate [RHEA:17053]

Sub-pathway: D-ribulose 5-phosphate from D-glucose 6-phosphate (oxidative stage)
Step 1 of 3: glucose-6-phosphate dehydrogenase (NADP(+)) (EC 1.1.1.49); glucose-6-phosphate dehydrogenase [NAD(P)(+)] (EC 1.1.1.363). Genes: zwf (INR99_15775, A0A8J7FR84)
  D-glucose 6-phosphate + NADP(+) = 6-phospho-D-glucono-1,5-lactone + NADPH + H(+) [RHEA:15841]
Step 2 of 3: 6-phosphogluconolactonase (EC 3.1.1.31). Genes: pgl (INR99_15780, A0A8J7FNR7)
  6-phospho-D-glucono-1,5-lactone + H2O = 6-phospho-D-gluconate + H(+) [RHEA:12556]

Not placed at a step:
Other members. Genes: gnd (INR99_03440, A0A8J7KD39)
